Lysine biosynthesis in Hyphobacterium CCMP332

Genome GCF_014323565.1 (Alphaproteobacteria); 9 of 12 orthologous groups present.

- MetL1, Aspartate kinase (COG0527; EC 2.7.2.4): HXX25_RS01185 (WP_187166703.1, 406 aa)
  L-aspartate + ATP = 4-phospho-L-aspartate + ADP
- Asd, Aspartate-semialdehyde dehydrogenase (COG0136; EC 1.2.1.11): HXX25_RS10680 (WP_187165901.1, 338 aa)
  L-aspartate 4-semialdehyde + phosphate + NADP(+) = 4-phospho-L-aspartate + NADPH + H(+)
- DapA, 4-hydroxy-tetrahydrodipicolinate synthase (COG0329; EC 4.3.3.7): HXX25_RS05350 (WP_187167470.1, 290 aa)
  L-aspartate 4-semialdehyde + pyruvate = (2S,4S)-4-hydroxy-2,3,4,5-tetrahydrodipicolinate + H2O + H(+)
- DapB, 4-hydroxy-tetrahydrodipicolinate reductase (COG0289; EC 1.17.1.8): HXX25_RS11440 (WP_187166038.1, 270 aa)
  (1) (S)-2,3,4,5-tetrahydrodipicolinate + NAD(+) + H2O = (2S,4S)-4-hydroxy-2,3,4,5-tetrahydrodipicolinate + NADH + H(+). (2) (S)-2,3,4,5-tetrahydrodipicolinate + NADP(+) + H2O = (2S,4S)-4-hydroxy-2,3,4,5-tetrahydrodipicolinate + NADPH + H(+)
- DapD, Tetrahydrodipicolinate N-succinyltransferase (COG2171; EC 2.3.1.117): HXX25_RS08945 (WP_187165580.1, 275 aa)
  (S)-2,3,4,5-tetrahydrodipicolinate + succinyl-CoA + H2O = (S)-2-succinylamino-6-oxoheptanedioate + CoA
- AbgB, N-acetyldiaminopimelate deacetylase (COG1473; EC 3.5.1.47): HXX25_RS13595 (WP_233347013.1, 80 aa), HXX25_RS13605 (WP_233346938.1, 212 aa)
  N-acetyl-(2S,6S)-2,6-diaminopimelate + H2O = (2S,6S)-2,6-diaminopimelate + acetate
- DapF, Diaminopimelate epimerase (COG0253; EC 5.1.1.7): HXX25_RS10870 (WP_233346650.1, 267 aa)
  (2S,6S)-2,6-diaminopimelate = meso-2,6-diaminopimelate
- LysA, Diaminopimelate decarboxylase (COG0019; EC 4.1.1.20): HXX25_RS09290 (WP_187165646.1, 411 aa)
  meso-2,6-diaminopimelate + H(+) = L-lysine + CO2
- LysX, LysW-2-aminoadipate ligase (COG0189; EC 6.3.2.43): HXX25_RS02145 (WP_187166892.1, 301 aa), HXX25_RS11345 (WP_187166020.1, 315 aa), HXX25_RS11490 (WP_187166047.1, 297 aa), HXX25_RS12525 (WP_187166234.1, 490 aa)
  [amino-group carrier protein]-C-terminal-L-glutamate + L-2-aminoadipate + ATP = [amino-group carrier protein]-C-terminal-N-(1,4-dicarboxybutan-1-yl)-L-glutamine + ADP + phosphate + H(+)
Not found in this genome: ARO8 (COG1167), Lys2b (COG3320), Saccharopine reductase (COG1748)
